Pathway: Xylene degradation - Pseudomonas moorei
KEGG pathway pmor00622
Organism: Pseudomonas moorei (Prokaryotes > Bacteria > other Gammaproteobacteria > Pseudomonas)
The steps and any description are KEGG's general ones. This genome's genes are matched to them by orthology.
Class: Metabolism > Xenobiotics biodegradation and metabolism

[Benzoate degradation, benzoate => catechol / methylbenzoate => methylcatechol (module M00551, complete in this genome)]
1. Benzoate => (1R,6S)-1,6-Dihydroxycyclohexa-2,4-diene-1-carboxylate. Benzoate + NADH + H+ + Oxygen <=> (1R,6S)-1,6-Dihydroxycyclohexa-2,4-diene-1-carboxylate + NAD+ (R05621, EC 1.14.12.10). Catalysed by benzoate/toluate 1,2-dioxygenase subunit alpha: benA (PMm318_A35220); benzoate/toluate 1,2-dioxygenase subunit beta: benB (PMm318_A35230); benzoate/toluate 1,2-dioxygenase reductase component: benC (PMm318_A35240).
2. (1R,6S)-1,6-Dihydroxycyclohexa-2,4-diene-1-carboxylate => Catechol. (1R,6S)-1,6-Dihydroxycyclohexa-2,4-diene-1-carboxylate + NAD+ <=> Catechol + NADH + CO2 + H+ (R00813, EC 1.3.1.25). Catalysed by dihydroxycyclohexadiene carboxylate dehydrogenase: PMm318_A35250.
3. New starting compound: Toluate => cis-1,2-Dihydroxy-4-methylcyclohexa-3,5-diene-1-carboxylate. Toluate + Oxygen + NADH + H+ <=> cis-1,2-Dihydroxy-4-methylcyclohexa-3,5-diene-1-carboxylate + NAD+ (R05290, EC 1.14.12.-). Catalysed by benzoate/toluate 1,2-dioxygenase subunit alpha: benA; benzoate/toluate 1,2-dioxygenase subunit beta: benB; benzoate/toluate 1,2-dioxygenase reductase component: benC.
4. cis-1,2-Dihydroxy-4-methylcyclohexa-3,5-diene-1-carboxylate => 4-Methylcatechol. cis-1,2-Dihydroxy-4-methylcyclohexa-3,5-diene-1-carboxylate + NAD+ <=> 4-Methylcatechol + CO2 + NADH + H+ (R05292, EC 1.3.1.67). Catalysed by dihydroxycyclohexadiene carboxylate dehydrogenase: PMm318_A35250.
5. New starting compound: o-Toluate => 1,2-Dihydroxy-6-methylcyclohexa-3,5-dienecarboxylate. o-Toluate + Oxygen + NADH + H+ <=> 1,2-Dihydroxy-6-methylcyclohexa-3,5-dienecarboxylate + NAD+ (R05428, EC 1.14.12.-). Catalysed by benzoate/toluate 1,2-dioxygenase subunit alpha: benA; benzoate/toluate 1,2-dioxygenase subunit beta: benB; benzoate/toluate 1,2-dioxygenase reductase component: benC.
6. 1,2-Dihydroxy-6-methylcyclohexa-3,5-dienecarboxylate => 2,3-Dihydroxytoluene. 1,2-Dihydroxy-6-methylcyclohexa-3,5-dienecarboxylate + NAD+ <=> 2,3-Dihydroxytoluene + NADH + CO2 + H+ (R05314, EC 1.3.1.68). Catalysed by dihydroxycyclohexadiene carboxylate dehydrogenase: PMm318_A35250.
7. New starting compound: m-Methylbenzoate => 1,6-Dihydroxy-5-methylcyclohexa-2,4-dienecarboxylate. m-Methylbenzoate + NADH + Oxygen + H+ <=> 1,6-Dihydroxy-5-methylcyclohexa-2,4-dienecarboxylate + NAD+ (R05665, EC 1.14.12.-). Catalysed by benzoate/toluate 1,2-dioxygenase subunit alpha: benA; benzoate/toluate 1,2-dioxygenase subunit beta: benB; benzoate/toluate 1,2-dioxygenase reductase component: benC.
8. 1,6-Dihydroxy-5-methylcyclohexa-2,4-dienecarboxylate => 2,3-Dihydroxytoluene. 1,6-Dihydroxy-5-methylcyclohexa-2,4-dienecarboxylate + NAD+ <=> 2,3-Dihydroxytoluene + CO2 + NADH + H+ (R05309, EC 1.3.1.-). Catalysed by dihydroxycyclohexadiene carboxylate dehydrogenase: PMm318_A35250.

[Further reactions]
  2-Hydroxy-2,4-pentadienoate => 4-Hydroxy-2-oxopentanoate. 2-Hydroxy-2,4-pentadienoate + H2O <=> 4-Hydroxy-2-oxopentanoate (R02601, EC 4.2.1.80). Catalysed by 2-oxopent-4-enoate/cis-2-oxohex-4-enoate hydratase: PMm318_A52890.
  4-Hydroxy-2-oxopentanoate => Pyruvate + Acetaldehyde. Acetaldehyde + Pyruvate <=> 4-Hydroxy-2-oxopentanoate (R00750, EC 4.1.3.39). Catalysed by 4-hydroxy-2-oxovalerate/4-hydroxy-2-oxohexanoate aldolase: dmpG (PMm318_A52870).
  Acetaldehyde <=> Acetyl-CoA. Acetaldehyde + CoA + NAD+ <=> Acetyl-CoA + NADH + H+ (R00228, EC 1.2.1.10). Catalysed by acetaldehyde/propanal dehydrogenase: PMm318_A52880.
  2-Hydroxy-5-methyl-cis,cis-muconate <=> 2-Oxo-5-methyl-cis-muconate (R05389, EC 5.3.2.6). Catalysed by 4-oxalocrotonate tautomerase: PMm318_A04480, PMm318_A14500.
  2-Hydroxy-cis-hex-2,4-dienoate => 4-Hydroxy-2-oxohexanoic acid. 2-Hydroxy-cis-hex-2,4-dienoate + H2O <=> 4-Hydroxy-2-oxohexanoic acid (R05864, EC 4.2.1.132). Catalysed by 2-oxopent-4-enoate/cis-2-oxohex-4-enoate hydratase: PMm318_A52890.
  4-Hydroxy-2-oxohexanoic acid => Pyruvate + Propanal. Propanal + Pyruvate <=> 4-Hydroxy-2-oxohexanoic acid (R05298, EC 4.1.3.43). Catalysed by 4-hydroxy-2-oxovalerate/4-hydroxy-2-oxohexanoate aldolase: dmpG.
  Propanal <=> Propanoyl-CoA. Propanal + NAD+ + CoA <=> Propanoyl-CoA + NADH + H+ (R09097, EC 1.2.1.87). Catalysed by acetaldehyde/propanal dehydrogenase: PMm318_A52880.
  Toluate => cis-1,2-Dihydroxy-4-methylcyclohexa-3,5-diene-1-carboxylate. Toluate + Oxygen + NADPH + H+ <=> cis-1,2-Dihydroxy-4-methylcyclohexa-3,5-diene-1-carboxylate + NADP+ (R05291, EC 1.14.12.-). Catalysed by benzoate/toluate 1,2-dioxygenase subunit alpha: benA; benzoate/toluate 1,2-dioxygenase subunit beta: benB; benzoate/toluate 1,2-dioxygenase reductase component: benC.
  cis-1,2-Dihydroxy-4-methylcyclohexa-3,5-diene-1-carboxylate => 4-Methylcatechol. cis-1,2-Dihydroxy-4-methylcyclohexa-3,5-diene-1-carboxylate + NADP+ <=> 4-Methylcatechol + CO2 + NADPH + H+ (R05293, EC 1.3.1.67). Catalysed by dihydroxycyclohexadiene carboxylate dehydrogenase: PMm318_A35250.

[Modules complete in this genome]
  Benzoate degradation, benzoate => catechol / methylbenzoate => methylcatechol (M00551)
